Organism: Malus domestica
Source: MapMan bin assignment (PLAZA 5.0)

Genes assigned to this bin (11):
MD03G1194700, MD05G1173700, MD17G1103900, MD13G1034500, MD09G1113800, MD04G1236700, MD11G1211000, MD16G1036000, MD10G1161600, MD04G1010400, MD04G1010300

MapMan bin: Protein homeostasis > ubiquitin-proteasome system > ubiquitin-fold protein conjugation > SUMO conjugation (sumoylation) > ubiquitin-fold protein (SUMO)
Identifier: 19.2.2.2.1
Parent bin: Protein homeostasis > ubiquitin-proteasome system > ubiquitin-fold protein conjugation > SUMO conjugation (sumoylation)
